AGORA2 Escherichia coli ERR2221221: Unassigned
Organism: Escherichia coli ERR2221221
5 reactions and 3 genes.

- ATP + proton + Propionate -> Propinol adenylate + Diphosphate in the cytosol. Propanoate:CoA ligase (AMP-forming) irreversible, encoded by ERR2221221.contigs.RAST.CDS.2449.
- Propinol adenylate + Coenzyme A <-> AMP + proton + Propanoyl-CoA in the cytosol. Propinol Adenylate:Coa Ligase (AMP-Forming) Ec:6.2.1.17 Ec:6.2.1.1, encoded by ERR2221221.contigs.RAST.CDS.2449. MetaNetX MNXR5630.
- ATP + D-glycerate -> 3-Phospho-D-glycerate + ADP + proton in the cytosol. ATP:(R)-Glycerate 3-Phosphotransferase Ec:2.7.1.31, encoded by ERR2221221.contigs.RAST.CDS.2806. MetaNetX MNXR2756.
- Isocitrate + Nicotinamide adenine dinucleotide phosphate <-> oxalatosuccinate(3-) + proton + Nicotinamide adenine dinucleotide phosphate - reduced in the cytosol. Isocitrate:NADP+ Oxidoreductase (Decarboxylating) Ec:1.1.1.42, encoded by ERR2221221.contigs.RAST.CDS.4179. KEGG R01899; MetaNetX MNXR105340.
- oxalatosuccinate(3-) + proton -> 2-Oxoglutarate + Carbon dioxide in the cytosol. Oxalosuccinate:NADP+ Oxidoreductase (Decarboxylating) Ec:1.1.1.42, encoded by ERR2221221.contigs.RAST.CDS.4179. KEGG R00268; MetaNetX MNXR105305.